Organism: Ceratophyllum demersum
Source: MapMan bin assignment (PLAZA 5.0)

Biosynthesis (7):
CDE02G0792, CDE04G1498, CDE06G1023, CDE07G0863, CDE07G1049, CDE10G0627, CDE12G0427

Perception and signal transduction (7):
CDE02G4327, CDE04G3464, CDE05G0205, CDE05G0636, CDE05G3464, CDE07G1639, CDE09G0467

Modification and degradation (5):
CDE02G1647, CDE03G0183, CDE02G1186, CDE09G0701, CDE04G1373

MapMan bin: Phytohormone action > gibberellin
Identifier: 11.6
Parent bin: Phytohormone action
Child terms with annotated genes: Phytohormone action > gibberellin > biosynthesis (7); Phytohormone action > gibberellin > perception and signal transduction (7); Phytohormone action > gibberellin > modification and degradation (5)
